Tetrahydrofolate biosynthesis in Clostridium chromiireducens

Class: Cofactor biosynthesis. Proteins placed by automatic annotation (unreviewed entries).

Sub-pathway: 2-amino-4-hydroxy-6-hydroxymethyl-7,8-dihydropteridine diphosphate from 7,8-dihydroneopterin triphosphate
Step 4 of 4: 2-amino-4-hydroxy-6-hydroxymethyldihydropteridine diphosphokinase (EC 2.7.6.3); dihydroneopterin aldolase (EC 4.1.2.25). Genes: sulD (CLCHR_00840, A0A1V4J1N0)
  6-hydroxymethyl-7,8-dihydropterin + ATP = (7,8-dihydropterin-6-yl)methyl diphosphate + AMP + H(+) [RHEA:11412]
  7,8-dihydroneopterin = 6-hydroxymethyl-7,8-dihydropterin + glycolaldehyde [RHEA:10540]

Sub-pathway: 7,8-dihydrofolate from 2-amino-4-hydroxy-6-hydroxymethyl-7,8-dihydropteridine diphosphate and 4-aminobenzoate
Step 1 of 2: dihydropteroate synthase (EC 2.5.1.15). Genes: folP (CLCHR_00830, A0A1V4J285)
  (7,8-dihydropterin-6-yl)methyl diphosphate + 4-aminobenzoate = 7,8-dihydropteroate + diphosphate [RHEA:19949]

Sub-pathway: 5,6,7,8-tetrahydrofolate from 7,8-dihydrofolate
Step 1 of 1: dihydrofolate reductase (EC 1.5.1.3). Genes: dfrA (CLCHR_04760, A0A1V4J060)
  (6S)-5,6,7,8-tetrahydrofolate + NADP(+) = 7,8-dihydrofolate + NADPH + H(+) [RHEA:15009]
